Selenocysteinyl-tRNA(Sec) biosynthesis in Burkholderia gladioli BSR3

Class: Aminoacyl-tRNA biosynthesis. Proteins placed by automatic annotation (unreviewed entries).

Sub-pathway: L-seryl-tRNA(Sec) from L-serine and tRNA(Sec)
Step 1 of 1: serine--tRNA ligase (EC 6.1.1.11). Genes: serS (bgla_1g08820, F2LAR9)
  tRNA(Ser) + L-serine + ATP = L-seryl-tRNA(Ser) + AMP + diphosphate + H(+) [RHEA:12292]
  tRNA(Sec) + L-serine + ATP = L-seryl-tRNA(Sec) + AMP + diphosphate + H(+) [RHEA:42580]

Sub-pathway: selenocysteinyl-tRNA(Sec) from L-seryl-tRNA(Sec) (bacterial route)
Step 1 of 1: L-seryl-tRNA(Sec) selenium transferase (EC 2.9.1.1). Genes: selA (bgla_2g17850, F2LMD9)
  L-seryl-tRNA(Sec) + selenophosphate + H(+) = L-selenocysteinyl-tRNA(Sec) + phosphate [RHEA:22728]
